# Fut7
Organism: Rattus norvegicus (translated from human by orthology)
Evidence: text mining, prediction, high-throughput screens or automatic expansion of pathway diagrams; not curated as such by hand
Identifier: Q712G6
Protein name: Alpha-(1,3)-fucosyltransferase 7

Text-mined or predicted regulation:
- Transcription factors without a cited paper, each regulates transcription of Fut7: A0A8I5ZMQ8 [ENCODE-proximal]; A6KC47, Tal1 [PAZAR, DoRothEA confidence D]; Spi1 [ARACNe-GTEx, PAZAR, DoRothEA confidence D]